5-phospho-alpha-D-ribose 1-diphosphate biosynthesis in Cytophaga hutchinsonii ATCC 33406

Class: Metabolic intermediate biosynthesis. Proteins placed by automatic annotation (unreviewed entries).

Sub-pathway: 5-phospho-alpha-D-ribose 1-diphosphate from D-ribose 5-phosphate (route I)
Step 1 of 1: ribose-phosphate diphosphokinase (EC 2.7.6.1). Genes: prsA (CHU_2627, A0A6N4STV3)
  D-ribose 5-phosphate + ATP = 5-phospho-alpha-D-ribose 1-diphosphate + AMP + H(+) [RHEA:15609]
